A KEGG organism pathway
Organism: Pseudomonas nanhaiensis (Prokaryotes > Bacteria > other Gammaproteobacteria > Halopseudomonas)
Genes are placed on KEGG's reference pathway by orthology. The organism may not use every step.
Only part of this genome's gene assignments is listed here.

Genes
* ppk1 (KEM63_01000): polyphosphate kinase 1 [K00937; EC 2.7.4.1]
* pnp (KEM63_14455): polyribonucleotide nucleotidyltransferase [K00962; EC 2.7.7.8]
* KEM63_14370: polynucleotide adenylyltransferase PcnB [K00970; EC 2.7.7.19]
* eno (KEM63_12755): phosphopyruvate hydratase [K01689; EC 4.2.1.11]
* rho (KEM63_00985): transcription termination factor Rho [K03628]
* recQ (KEM63_11090): DNA helicase RecQ [K03654; EC 5.6.2.4]
* hfq (KEM63_03910): RNA chaperone Hfq [K03666]
* rhlB (KEM63_13780): ATP-dependent RNA helicase RhlB [K03732; EC 5.6.2.7]
* dnaK (KEM63_14570): molecular chaperone DnaK [K04043]
* groL (KEM63_12510): chaperonin GroEL [K04077; EC 5.6.1.7]
* KEM63_09485: DEAD/DEAH box helicase [K05592; EC 5.6.2.7]
* rne (KEM63_08935): ribonuclease E [K08300; EC 3.1.26.12]
* rppH (KEM63_02485): putative (di)nucleoside polyphosphate hydrolase [K08311; EC 3.6.1.-]
* KEM63_02035: DEAD/DEAH box helicase [K11927; EC 5.6.2.7]
* rnr (KEM63_03950): ribonuclease R [K12573; EC 3.1.13.1]
* KEM63_00310: ribonuclease J [K12574; EC 3.1.-.-]

Name of this pathway: RNA degradation - Pseudomonas nanhaiensis
KEGG pathway pnn03018
Class: Genetic Information Processing > Folding, sorting and degradation
